A KEGG organism pathway
Organism: Actinomadura sp. WMMB 499 (Prokaryotes > Bacteria > Actinomycetota > Actinomadura)
Derived from the reference map by orthology, which does not show that the pathway is active here.

[Reaction sequence 1]
1) Propanoyl-CoA => (S)-Methylmalonyl-CoA. ATP + Propanoyl-CoA + HCO3- <=> ADP + Orthophosphate + (S)-Methylmalonyl-CoA (R01859, EC 6.4.1.3). Catalysed by acetyl-CoA/propionyl-CoA/long-chain acyl-CoA carboxylase, biotin carboxylase, biotin carboxyl carrier protein: F7P10_12400; propionyl-CoA/long-chain acyl-CoA carboxylase carboxyl transferase subunit: F7P10_12270; acyl-CoA carboxylase epsilon subunit: F7P10_12275.
2) (S)-Methylmalonyl-CoA <=> (R)-Methylmalonyl-CoA. (R)-Methylmalonyl-CoA <=> (S)-Methylmalonyl-CoA (R02765, EC 5.1.99.1). Catalysed by methylmalonyl-CoA/ethylmalonyl-CoA epimerase: mce (F7P10_27380).
3) (R)-Methylmalonyl-CoA <=> Succinyl-CoA (R00833, EC 5.4.99.2). Catalysed by methylmalonyl-CoA mutase: F7P10_40955, scpA (F7P10_40960).

[Reaction sequence 2 (genes listed for only part of it)]
1) L-Leucine <=> 4-Methyl-2-oxopentanoate. L-Leucine + 2-Oxoglutarate <=> 4-Methyl-2-oxopentanoate + L-Glutamate (R01090, EC 2.6.1.42). Catalysed by branched-chain amino acid aminotransferase: F7P10_03045, F7P10_33225.
2) 4-Methyl-2-oxopentanoate + Enzyme N6-(lipoyl)lysine => [Dihydrolipoyllysine-residue (2-methylpropanoyl)transferase] S-(3-methylbutanoyl)dihydrolipoyllysine. 4-Methyl-2-oxopentanoate + Thiamin diphosphate <=> 3-Methyl-1-hydroxybutyl-ThPP + CO2 (R07601, EC 1.2.4.4). Catalysed by 2-oxoisovalerate dehydrogenase E1 component subunit alpha: pdhA (F7P10_02165), pdhA (F7P10_22940); 2-oxoisovalerate dehydrogenase E1 component subunit beta: F7P10_02170, F7P10_22935. Then: 3-Methyl-1-hydroxybutyl-ThPP + Enzyme N6-(lipoyl)lysine <=> [Dihydrolipoyllysine-residue (2-methylpropanoyl)transferase] S-(3-methylbutanoyl)dihydrolipoyllysine + Thiamin diphosphate (R07602, EC 1.2.4.4). Catalysed by 2-oxoisovalerate dehydrogenase E1 component subunit alpha: pdhA; 2-oxoisovalerate dehydrogenase E1 component subunit beta: F7P10_02170, F7P10_22935.
3) [Dihydrolipoyllysine-residue (2-methylpropanoyl)transferase] S-(3-methylbutanoyl)dihydrolipoyllysine => 3-Methylbutanoyl-CoA + Enzyme N6-(dihydrolipoyl)lysine. 3-Methylbutanoyl-CoA + Enzyme N6-(dihydrolipoyl)lysine <=> CoA + [Dihydrolipoyllysine-residue (2-methylpropanoyl)transferase] S-(3-methylbutanoyl)dihydrolipoyllysine (R04097, EC 2.3.1.168). Catalysed by 2-oxoisovalerate dehydrogenase E2 component (dihydrolipoyl transacylase): F7P10_02175, F7P10_22930.
4) Enzyme N6-(dihydrolipoyl)lysine => Enzyme N6-(lipoyl)lysine. Enzyme N6-(dihydrolipoyl)lysine + NAD+ <=> Enzyme N6-(lipoyl)lysine + NADH + H+ (R07618, EC 1.8.1.4). Catalysed by dihydrolipoyl dehydrogenase: lpdA (F7P10_27960), lpdA (F7P10_36175).
5) From the product of step 3: 3-Methylbutanoyl-CoA => 3-Methylcrotonyl-CoA. 3-Methylbutanoyl-CoA + FAD <=> 3-Methylcrotonyl-CoA + FADH2 (R04095, EC 1.3.8.7). Catalysed by acyl-CoA dehydrogenase: F7P10_02280, F7P10_04740, F7P10_09485, F7P10_14850, F7P10_15290, F7P10_22680, F7P10_25850, F7P10_38300, F7P10_38465, F7P10_39695, F7P10_40080, F7P10_41075, F7P10_41160.
6) 3-Methylcrotonyl-CoA => 3-Methylglutaconyl-CoA. ATP + 3-Methylcrotonyl-CoA + HCO3- <=> ADP + Orthophosphate + 3-Methylglutaconyl-CoA (R04138, EC 6.4.1.4). Catalysed by 3-methylcrotonyl-CoA carboxylase alpha subunit: F7P10_37920; 3-methylcrotonyl-CoA carboxylase beta subunit: F7P10_37925.
7) 3-Methylglutaconyl-CoA <=> (S)-3-Hydroxy-3-methylglutaryl-CoA. Reaction R02085. No gene is listed for this step.
8) (S)-3-Hydroxy-3-methylglutaryl-CoA => Acetoacetate. (S)-3-Hydroxy-3-methylglutaryl-CoA <=> Acetyl-CoA + Acetoacetate (R01360, EC 4.1.3.4). Catalysed by hydroxymethylglutaryl-CoA lyase: F7P10_22580, F7P10_37915.

[Further reactions]
  3-Methyl-2-oxobutanoic acid + Thiamin diphosphate => 2-Methyl-1-hydroxypropyl-ThPP. 3-Methyl-2-oxobutanoic acid + Thiamin diphosphate <=> 2-Methyl-1-hydroxypropyl-ThPP + CO2 (R07599, EC 1.2.4.4). Catalysed by 2-oxoisovalerate dehydrogenase E1 component subunit alpha: pdhA; 2-oxoisovalerate dehydrogenase E1 component subunit beta: F7P10_02170, F7P10_22935.
  2-Methyl-1-hydroxypropyl-ThPP + Enzyme N6-(lipoyl)lysine <=> [Dihydrolipoyllysine-residue (2-methylpropanoyl)transferase] S-(2-methylpropanoyl)dihydrolipoyllysine + Thiamin diphosphate (R07600, EC 1.2.4.4). Catalysed by 2-oxoisovalerate dehydrogenase E1 component subunit alpha: pdhA; 2-oxoisovalerate dehydrogenase E1 component subunit beta: F7P10_02170, F7P10_22935.
  (S)-3-Methyl-2-oxopentanoic acid + Thiamin diphosphate => 2-Methyl-1-hydroxybutyl-ThPP. (S)-3-Methyl-2-oxopentanoic acid + Thiamin diphosphate <=> 2-Methyl-1-hydroxybutyl-ThPP + CO2 (R07603, EC 1.2.4.4). Catalysed by 2-oxoisovalerate dehydrogenase E1 component subunit alpha: pdhA; 2-oxoisovalerate dehydrogenase E1 component subunit beta: F7P10_02170, F7P10_22935.
  Enzyme N6-(lipoyl)lysine + 2-Methyl-1-hydroxybutyl-ThPP => [Dihydrolipoyllysine-residue (2-methylpropanoyl)transferase] S-(2-methylbutanoyl)dihydrolipoyllysine + Thiamin diphosphate. 2-Methyl-1-hydroxybutyl-ThPP + Enzyme N6-(lipoyl)lysine <=> [Dihydrolipoyllysine-residue (2-methylpropanoyl)transferase] S-(2-methylbutanoyl)dihydrolipoyllysine + Thiamin diphosphate (R07604, EC 1.2.4.4). Catalysed by 2-oxoisovalerate dehydrogenase E1 component subunit alpha: pdhA; 2-oxoisovalerate dehydrogenase E1 component subunit beta: F7P10_02170, F7P10_22935.
  [Dihydrolipoyllysine-residue (2-methylpropanoyl)transferase] S-(2-methylbutanoyl)dihydrolipoyllysine => (S)-2-Methylbutanoyl-CoA + Enzyme N6-(dihydrolipoyl)lysine. (S)-2-Methylbutanoyl-CoA + Enzyme N6-(dihydrolipoyl)lysine <=> CoA + [Dihydrolipoyllysine-residue (2-methylpropanoyl)transferase] S-(2-methylbutanoyl)dihydrolipoyllysine (R03174, EC 2.3.1.168). Catalysed by 2-oxoisovalerate dehydrogenase E2 component (dihydrolipoyl transacylase): F7P10_02175, F7P10_22930.
  (S)-2-Methylbutanoyl-CoA => 2-Methylbut-2-enoyl-CoA. (S)-2-Methylbutanoyl-CoA + Acceptor <=> 2-Methylbut-2-enoyl-CoA + Reduced acceptor (R03172, EC 1.3.8.5, 1.3.8.7). Catalysed by acyl-CoA dehydrogenase: F7P10_02280, F7P10_04740, F7P10_09485, F7P10_14850, F7P10_15290, F7P10_22680, F7P10_25850, F7P10_38300, F7P10_38465, F7P10_39695, F7P10_40080, F7P10_41075, F7P10_41160; short-chain 2-methylacyl-CoA dehydrogenase: F7P10_37910.
  2-Methylbut-2-enoyl-CoA => (2S,3S)-3-Hydroxy-2-methylbutanoyl-CoA. (2S,3S)-3-Hydroxy-2-methylbutanoyl-CoA <=> 2-Methylbut-2-enoyl-CoA + H2O (R04204, EC 4.2.1.17). Catalysed by enoyl-CoA hydratase: F7P10_02510, F7P10_04600, F7P10_31860, F7P10_33000.
  2-Methylacetoacetyl-CoA => Propanoyl-CoA + Acetyl-CoA. Propanoyl-CoA + Acetyl-CoA <=> CoA + 2-Methylacetoacetyl-CoA (R00927, EC 2.3.1.16). Catalysed by acetyl-CoA acyltransferase: F7P10_04260, F7P10_05685, F7P10_09500, F7P10_14910, F7P10_31240, F7P10_38215.
  Acetyl-CoA <=> Acetoacetyl-CoA. 2 Acetyl-CoA <=> CoA + Acetoacetyl-CoA (R00238, EC 2.3.1.16, 2.3.1.9). Catalysed by acetyl-CoA C-acetyltransferase: F7P10_12955, F7P10_14860, F7P10_22245, F7P10_26220, F7P10_27385, F7P10_28495, F7P10_29425, F7P10_30080, F7P10_32455, F7P10_38590, F7P10_39305; acetyl-CoA acyltransferase: F7P10_04260, F7P10_05685, F7P10_09500, F7P10_14910, F7P10_31240, F7P10_38215.
  Acetyl-CoA + Acetoacetyl-CoA => (S)-3-Hydroxy-3-methylglutaryl-CoA. (S)-3-Hydroxy-3-methylglutaryl-CoA + CoA <=> Acetyl-CoA + H2O + Acetoacetyl-CoA (R01978, EC 2.3.3.10). Catalysed by hydroxymethylglutaryl-CoA synthase: F7P10_29420.
  [Dihydrolipoyllysine-residue (2-methylpropanoyl)transferase] S-(2-methylpropanoyl)dihydrolipoyllysine => 2-Methylpropanoyl-CoA + Enzyme N6-(dihydrolipoyl)lysine. 2-Methylpropanoyl-CoA + Enzyme N6-(dihydrolipoyl)lysine <=> CoA + [Dihydrolipoyllysine-residue (2-methylpropanoyl)transferase] S-(2-methylpropanoyl)dihydrolipoyllysine (R02662, EC 2.3.1.168). Catalysed by 2-oxoisovalerate dehydrogenase E2 component (dihydrolipoyl transacylase): F7P10_02175, F7P10_22930.
  2-Methylpropanoyl-CoA => 2-Methylprop-2-enoyl-CoA. 2-Methylpropanoyl-CoA + Acceptor <=> 2-Methylprop-2-enoyl-CoA + Reduced acceptor (R02661, EC 1.3.8.5, 1.3.8.7). Catalysed by acyl-CoA dehydrogenase: F7P10_02280, F7P10_04740, F7P10_09485, F7P10_14850, F7P10_15290, F7P10_22680, F7P10_25850, F7P10_38300, F7P10_38465, F7P10_39695, F7P10_40080, F7P10_41075, F7P10_41160; short-chain 2-methylacyl-CoA dehydrogenase: F7P10_37910.
  2-Methylprop-2-enoyl-CoA => (S)-3-Hydroxyisobutyryl-CoA. 2-Methylprop-2-enoyl-CoA + H2O <=> (S)-3-Hydroxyisobutyryl-CoA (R04224, EC 4.2.1.17). Catalysed by enoyl-CoA hydratase: F7P10_02510, F7P10_04600, F7P10_31860, F7P10_33000.
  (S)-3-Hydroxyisobutyrate <=> (S)-Methylmalonate semialdehyde. (S)-3-Hydroxyisobutyrate + NAD+ <=> (S)-Methylmalonate semialdehyde + NADH + H+ (R05066, EC 1.1.1.31). Catalysed by 3-hydroxyisobutyrate dehydrogenase: mmsB (F7P10_02515), F7P10_38000, F7P10_39475.
  (S)-Methylmalonate semialdehyde => Methylmalonate. (S)-Methylmalonate semialdehyde + NAD+ + H2O <=> Methylmalonate + NADH + H+ (R03869, EC 1.2.1.3). Catalysed by aldehyde dehydrogenase (NAD+): F7P10_03165, F7P10_03190, F7P10_05025, F7P10_05430, F7P10_08205, F7P10_12460, F7P10_25560, F7P10_38090, F7P10_38390.
  3-Methylcrotonyl-CoA <=> 3-Hydroxyisovaleryl-CoA. 3-Hydroxyisovaleryl-CoA <=> 3-Methylcrotonyl-CoA + H2O (R04137, EC 4.2.1.17). Catalysed by enoyl-CoA hydratase: F7P10_02510, F7P10_04600, F7P10_31860, F7P10_33000.
  Acetoacetate <=> Acetoacetyl-CoA. Succinyl-CoA + Acetoacetate <=> Succinate + Acetoacetyl-CoA (R00410, EC 2.8.3.5). Catalysed by 3-oxoacid CoA-transferase subunit A: F7P10_41215; 3-oxoacid CoA-transferase subunit B: F7P10_41220.
  Acetoacetate => Acetoacetyl-CoA. ATP + Acetoacetate + CoA <=> AMP + Diphosphate + Acetoacetyl-CoA (R01357, EC 6.2.1.16). Catalysed by acetoacetyl-CoA synthetase: F7P10_25880.
  L-Valine <=> 3-Methyl-2-oxobutanoic acid. L-Valine + 2-Oxoglutarate <=> 3-Methyl-2-oxobutanoic acid + L-Glutamate (R01214, EC 2.6.1.42). Catalysed by branched-chain amino acid aminotransferase: F7P10_03045, F7P10_33225.
  L-Valine <=> 3-Methyl-2-oxobutanoic acid. L-Valine + H2O + NAD+ <=> 3-Methyl-2-oxobutanoic acid + Ammonia + NADH + H+ (R01434, EC 1.4.1.23). Catalysed by valine dehydrogenase (NAD+): F7P10_23015.
  2-Methyl-3-oxopropanoate => Propanoyl-CoA. 2-Methyl-3-oxopropanoate + CoA + NAD+ <=> Propanoyl-CoA + CO2 + NADH + H+ (R00922, EC 1.2.1.27). Catalysed by malonate-semialdehyde dehydrogenase (acetylating) / methylmalonate-semialdehyde dehydrogenase: F7P10_02530, F7P10_02930, F7P10_03200.
  L-Isoleucine <=> (S)-3-Methyl-2-oxopentanoic acid. L-Isoleucine + 2-Oxoglutarate <=> (S)-3-Methyl-2-oxopentanoic acid + L-Glutamate (R02199, EC 2.6.1.42). Catalysed by branched-chain amino acid aminotransferase: F7P10_03045, F7P10_33225.
  L-3-Aminoisobutanoate <=> (S)-Methylmalonate semialdehyde. L-3-Aminoisobutanoate + 2-Oxoglutarate <=> (S)-Methylmalonate semialdehyde + L-Glutamate (R04188, EC 2.6.1.22). Catalysed by 4-aminobutyrate aminotransferase / (S)-3-amino-2-methylpropionate transaminase / 5-aminovalerate transaminase: gabT (F7P10_15160).

This pathway is Valine, leucine and isoleucine degradation - Actinomadura sp. WMMB 499.
KEGG pathway actw00280
Class: Metabolism > Amino acid metabolism

[Modules complete in this genome]
  Propanoyl-CoA metabolism, propanoyl-CoA => succinyl-CoA (M00741)
